L-histidine degradation into L-glutamate in Shinella kummerowiae

Class: Amino-acid degradation. Proteins placed by automatic annotation (unreviewed entries).

Sub-pathway: N-formimidoyl-L-glutamate from L-histidine
Step 1 of 3: histidine ammonia-lyase (EC 4.3.1.3). Genes: hutH (GR138_16620, A0A6N8SGP0)
  L-histidine = trans-urocanate + NH4(+) [RHEA:21232]
Step 2 of 3: urocanate hydratase (EC 4.2.1.49). Genes: GR138_02215 (A0A6N8S4L6), hutU (GR138_16630, A0A6N8SJ34)
  4-imidazolone-5-propanoate = trans-urocanate + H2O [RHEA:13101]
Step 3 of 3: imidazolonepropionase (EC 3.5.2.7). Genes: hutI (GR138_16615, A0A6N8SE98)
  4-imidazolone-5-propanoate + H2O = N-formimidoyl-L-glutamate [RHEA:23660]
